Sphingolipid metabolism - Pseudocitrobacter corydidari
KEGG pathway psgc00600
Organism: Pseudocitrobacter corydidari (Prokaryotes > Bacteria > Enterobacteria > Pseudocitrobacter)
Genes are placed on KEGG's reference pathway by orthology. The organism may not use every step.
Class: Metabolism > Lipid metabolism

## Reactions
3-Dehydrosphinganine => Oxidized ceramide. 3-Dehydrosphinganine + Acyl-CoA <=> Oxidized ceramide + CoA (R13552, EC 2.3.1.-). Catalysed by bacterial ceramide synthase: yghO (G163CM_31800).
Sulfatide => Galactosylceramide. Sulfatide + H2O <=> Galactosylceramide + Sulfate (R04856, EC 3.1.6.1). Catalysed by arylsulfatase: G163CM_34090.
Lactosylceramide => Glucosylceramide. Lactosylceramide + H2O <=> Glucosylceramide + D-Galactose (R03355, EC 3.2.1.23). Catalysed by beta-galactosidase: lacZ (G163CM_23840).
